A KEGG organism pathway
Organism: Rapeseed phyllody phytoplasma (Prokaryotes > Bacteria > Mycoplasmatota > Phytoplasma)
Genes are placed on KEGG's reference pathway by orthology. The organism may not use every step.
Only part of this genome's gene assignments is listed here.

## Reaction sequence 1
Step 1: Acetyl-CoA <=> Acetyl phosphate. Acetyl-CoA + Orthophosphate <=> CoA + Acetyl phosphate (R00230, EC 2.3.1.8). Catalysed by putative phosphotransacetylase: pduL (RP166_8340).
Step 2: Acetyl phosphate <=> Acetate. ATP + Acetate <=> ADP + Acetyl phosphate (R00315, EC 2.7.2.1). Catalysed by acetate kinase: ackA (RP166_3420).

The pathway described above: Taurine and hypotaurine metabolism - Rapeseed phyllody phytoplasma
KEGG pathway rphy00430
Class: Metabolism > Metabolism of other amino acids

## Modules complete in this genome
- Phosphate acetyltransferase-acetate kinase pathway, acetyl-CoA => acetate (M00579)
